Organism: Martinezella lusitana. Proteins placed by automatic annotation (unreviewed entries).

Sub-pathway: alpha-ribazole from 5,6-dimethylbenzimidazole
Step 1 of 2: nicotinate-nucleotide--dimethylbenzimidazole phosphoribosyltransferase (EC 2.4.2.21). Genes: cobT (GA0061101_105552, A0A1C3VMZ7), cobT (GR212_15080, A0A6L9U4N2), cobT (GGD46_002419, A0A7X0MC27)
  5,6-dimethylbenzimidazole + nicotinate beta-D-ribonucleotide = alpha-ribazole 5'-phosphate + nicotinate + H(+) [RHEA:11196]

Pathway: alpha-ribazole biosynthesis (nucleoside biosynthesis) in Martinezella lusitana.
